EMBL GEMs Ignavibacterium album JCM 16511: Transport, Outer Membrane
Organism: Ignavibacterium album JCM 16511
17 reactions and 3 genes.
The model file names no subsystems; reactions are grouped by the subsystem or pathway that their identifiers have in BiGG, VMH, KEGG or MetaCyc, so a group may be only a fragment of its pathway.

1. 2-oxobutanoate transport via diffusion (extracellular to periplasm)
   2-Oxobutanoate [extracellular space] <-> 2-Oxobutanoate [periplasm]
   Genes: WP_014560270.1 or WP_014561351.1

2. 3-methylbutanoic acid transport via diffusion (extracellular to periplasm)
   3-Methylbutanoic acid [extracellular space] <-> 3-Methylbutanoic acid [periplasm]
   Genes: WP_014560270.1 or WP_014561351.1

3. Adenosine transport via diffusion (extracellular to periplasm)
   Adenosine [extracellular space] <-> Adenosine [periplasm]

4. Arsenate transporter (extracellular to periplasm)
   Arsenate [extracellular space] <-> Arsenate [periplasm]
   Genes: WP_014560270.1 or WP_014561351.1

5. Fatty acid (dodecanoate) transport via facilitated irreversible diffusion (extracellular to periplasm)
   Dodecanoate (n-C12:0) [extracellular space] -> Dodecanoate (n-C12:0) [periplasm]
   Genes: WP_083832031.1

6. Fe-enterobactin transport via ton system (extracellular)
   Fe-enterobactin [extracellular space] + H+ [periplasm] -> H+ [cytosol] + Fe-enterobactin [periplasm]

7. Guanine transport via diffusion (extracellular to periplasm)
   Guanine [extracellular space] <-> Guanine [periplasm]
   Genes: WP_014560270.1 or WP_014561351.1

8. Hexadecanoate transport via facilitated irreversible diffusion (extracellular to periplasm)
   Hexadecanoate (n-C16:0) [extracellular space] -> Hexadecanoate (n-C16:0) [periplasm]
   Genes: WP_083832031.1

9. Hexadecenoate transport via facilitated irreversible diffusion (extracellular to periplasm)
   Hexadecenoate (n-C16:1) [extracellular space] -> Hexadecenoate (n-C16:1) [periplasm]
   Genes: WP_083832031.1

10. Isobutyrate transport via diffusion (extracellular to periplasm)
   Isobutyrate [extracellular space] <-> Isobutyrate [periplasm]
   Genes: WP_014560270.1 or WP_014561351.1

11. KDO(2)-lipid IV A transport via vector (periplasm to extracellular)
   KDO(2)-lipid IV(A) [periplasm] -> KDO(2)-lipid IV(A) [extracellular space]

12. Octadecanoate transport via facilitated irreversible diffusion (extracellular to periplasm)
   Octadecanoate (n-C18:0) [extracellular space] -> Octadecanoate (n-C18:0) [periplasm]
   Genes: WP_083832031.1

13. Octadecenoate (n-C18:1) transport via facilitated irreversible diffusion (extracellular to periplasm)
   Octadecenoate (n-C18:1) [extracellular space] -> Octadecenoate (n-C18:1) [periplasm]
   Genes: WP_083832031.1

14. Oxalate:Formate antiporter (extracellular to periplasm)
   Oxalate [extracellular space] <-> Oxalate [periplasm]
   Genes: WP_014560270.1 or WP_014561351.1

15. Toluene  outer membrane porin transport
   Toluene [extracellular space] <-> Toluene [periplasm]
   Genes: WP_014560270.1 or WP_014561351.1

16. Tetradecanoate transport via facilitated irreversible diffusion (extracellular to periplasm)
   Tetradecanoate (n-C14:0) [extracellular space] -> Tetradecanoate (n-C14:0) [periplasm]
   Genes: WP_083832031.1

17. Tetradecenoate transport via facilitated irreversible diffusion (extracellular to periplasm)
   Tetradecenoate (n-C14:1) [extracellular space] -> Tetradecenoate (n-C14:1) [periplasm]
   Genes: WP_083832031.1